Sec pathway in Ferrovibrio terrae K5

Genome GCF_007197755.1 (Alphaproteobacteria); 8 of 9 orthologous groups present.

- SecA, Preprotein translocase subunit SecA (COG0653): FNB15_RS08335 (WP_144068257.1, 905 aa)
- SecB, Preprotein translocase subunit SecB (COG1952): FNB15_RS06325 (WP_144067896.1, 158 aa)
- SecE, Preprotein translocase subunit SecE (COG0690): FNB15_RS15460 (WP_144069570.1, 65 aa)
- SecG, Protein translocase subunit SecG (COG1314): FNB15_RS14880 (WP_144069464.1, 105 aa)
- SecY, Preprotein translocase subunit SecY (COG0201): FNB15_RS17355 (WP_144257925.1, 448 aa)
- Srp, Signal recognition particle GTPase Srp/Ffh (COG0541): FNB15_RS03905 (WP_144067449.1, 461 aa)
- FtsY, Signal recognition particle GTPase FtsY (COG0552): FNB15_RS10950 (WP_144068734.1, 315 aa)
- YidC, Membrane protein insertase Oxa1/YidC/SpoIIIJ (COG0706): FNB15_RS09355 (WP_144068440.1, 614 aa)
Not found in this genome: Oxa1 (COG1422)
